Organism: Vibrio nereis. Proteins placed by automatic annotation (unreviewed entries).

Sub-pathway: XMP from IMP
Step 1 of 1: IMP dehydrogenase (EC 1.1.1.205). Genes: guaB (AKJ17_07915, A0A0M0HQV8)
  IMP + NAD(+) + H2O = XMP + NADH + H(+) [RHEA:11708]

Pathway: XMP biosynthesis via de novo pathway (purine metabolism) in Vibrio nereis.
